Entner-Doudoroff pathway in Candidatus Burkholderia verschuerenii

Class: Carbohydrate metabolism. Proteins placed by automatic annotation (unreviewed entries).

Member: phosphogluconate dehydratase (EC 4.2.1.12). Genes: edd (BVER_02778c, A0A0L0M8X5)
  6-phospho-D-gluconate = 2-dehydro-3-deoxy-6-phospho-D-gluconate + H2O [RHEA:17277]
